# Toll-like receptor signaling pathway - Papilio polytes (common Mormon)
KEGG pathway ppot04620
Organism: Papilio polytes (common Mormon) (Eukaryotes > Animals > Insects > Lepidoptera)
The steps and any description are KEGG's general ones. This genome's genes are matched to them by orthology.
Class: Organismal Systems > Immune system

[Interactions and regulation (reference wiring, genes placed by orthology)]
Mtl/RhoL/106107275 [RAC1] activates Pi3K92E/Pi3K21B.
Myd88 activates Fadd and the complex of pll + tub.
Fadd activates Dredd.
The complex of pll + tub activates 106103347 [TRAF6].
106103347 [TRAF6] activates Tak1.
Tak1 activates IKKbeta, lic and Mkk4/hep by phosphorylation.
IKKbeta phosphorylates cact.
cact inhibits Rel.
Mkk4/hep phosphorylates bsk.
bsk phosphorylates Jra.
lic phosphorylates P38mapk.
P38mapk activates Jra.
Myd88 activates 106103347 [TRAF6].
tab1 binds Tab2 and Tak1.
IKKbeta activates Rel.
106103347 [TRAF6] activates Tak1.
Dsor1 phosphorylates rl.
rl activates Jra.
Myd88 activates pll.
tub binds 106103347 [TRAF6].
tub activates pll by phosphorylation.

[Genes]
Mtl (106104240): ras-related C3 botulinum toxin substrate 1 [K04392]
106107275: ras-related C3 botulinum toxin substrate 2 [K04392]
RhoL (106111235): ras-like GTP-binding protein RhoL [K04392]
Pi3K92E (106104487): phosphatidylinositol 4,5-bisphosphate 3-kinase catalytic subunit delta isoform [K00922; EC 2.7.1.153]
Pi3K21B (106106684): phosphatidylinositol 3-kinase regulatory subunit gamma [K02649]
106105611: toll-interacting protein B-like [K05402]
Myd88 (106105140): myeloid differentiation primary response protein MyD88-A [K04729]
Fadd (106105505): fas-associated death domain protein isoform X1 [K02373]
Dredd (106109353): uncharacterized protein LOC106109353 [K04398; EC 3.4.22.61]
tub (106103749): protein kinase APK1A, chloroplastic [K04733; EC 2.7.11.1]
pll (106106745): serine/threonine-protein kinase pelle [K04730; EC 2.7.11.1]
106103347: TNF receptor-associated factor 6-like [K03175; EC 2.3.2.27]
tab1 (106105885): TGF-beta-activated kinase 1 and MAP3K7-binding protein 1-like [K04403]
Tab2 (106110892): uncharacterized protein LOC106110892 [K04404]
Tak1 (106110870): mitogen-activated protein kinase kinase kinase 7-like [K04427; EC 2.7.11.25]
IKKbeta (106101605): inhibitor of nuclear factor kappa-B kinase subunit alpha [K07209; EC 2.7.11.10]
cact (106106715): NF-kappa-B inhibitor cactus-like [K04734]
Rel (106103489): nuclear factor NF-kappa-B p110 subunit [K02580]
Dsor1 (106104858): dual specificity mitogen-activated protein kinase kinase dSOR1 [K04368; EC 2.7.12.2]
rl (106109111): mitogen-activated protein kinase 1-like [K04371; EC 2.7.11.24]
lic (106107197): dual specificity mitogen-activated protein kinase kinase 6 [K04432; EC 2.7.12.2]
Mkk4 (106107175): dual specificity mitogen-activated protein kinase kinase 4-like [K04430; EC 2.7.12.2]
hep (106107766): dual specificity mitogen-activated protein kinase kinase 7-like [K04431; EC 2.7.12.2]
P38mapk (106099328): mitogen-activated protein kinase 14B-like isoform X1 [K04441; EC 2.7.11.24]
bsk (106105079): stress-activated protein kinase JNK [K04440; EC 2.7.11.24]
Jra (106102499): transcription factor jun-D [K04448]
IKKepsilon (106102154): inhibitor of nuclear factor kappa-B kinase subunit epsilon [K05410; EC 2.7.11.10]
